Protoporphyrin-IX biosynthesis in Byssothecium circinans

Class: Porphyrin-containing compound metabolism. Proteins placed by automatic annotation (unreviewed entries).

Sub-pathway: 5-aminolevulinate from glycine
Step 1 of 1: 5-aminolevulinate synthase (EC 2.3.1.37). Genes: CC80DRAFT_470925 (A0A6A5TYP4)
  succinyl-CoA + glycine + H(+) = 5-aminolevulinate + CO2 + CoA [RHEA:12921]

Sub-pathway: coproporphyrinogen-III from 5-aminolevulinate
Step 1 of 4: porphobilinogen synthase (EC 4.2.1.24). Genes: CC80DRAFT_405232 (A0A6A5UBL0)
  2 5-aminolevulinate = porphobilinogen + 2 H2O + H(+) [RHEA:24064]
Step 4 of 4: uroporphyrinogen decarboxylase (EC 4.1.1.37). Genes: CC80DRAFT_326513 (A0A6A5UE50)
  uroporphyrinogen III + 4 H(+) = coproporphyrinogen III + 4 CO2 [RHEA:19865]
  uroporphyrinogen I + 4 H(+) = coproporphyrinogen I + 4 CO2 [RHEA:31239]

Sub-pathway: protoporphyrin-IX from protoporphyrinogen-IX
Step 1 of 1: protoporphyrinogen oxidase (EC 1.3.3.4). Genes: CC80DRAFT_547020 (A0A6A5U039), CC80DRAFT_541734 (A0A6A5UFW7)
  protoporphyrinogen IX + 3 O2 = protoporphyrin IX + 3 H2O2 [RHEA:25576]

Not placed at a step:
Other members. Genes: CC80DRAFT_484690 (A0A6A5TAI4), CC80DRAFT_469668 (A0A6A5U428), CC80DRAFT_402023 (A0A6A5UBU2)
